A KEGG organism pathway
Organism: Roseomonas marmotae (Prokaryotes > Bacteria > Alphaproteobacteria > Roseomonas)
The steps and any description are KEGG's general ones. This genome's genes are matched to them by orthology.

Reactions:
  L-Methionine => S-Adenosyl-L-methionine. Orthophosphate + Diphosphate + S-Adenosyl-L-methionine <=> ATP + L-Methionine + H2O (R00177, EC 2.5.1.6). Catalysed by S-adenosylmethionine synthetase: IAI58_01435.
  3-Dehydroshikimate => 3,5-Dehydroshikimate. 3-Dehydroshikimate + NADP+ <=> 3,5-Dehydroshikimate + NADPH + H+ (R12885, EC 1.1.1.25). Catalysed by shikimate dehydrogenase: IAI58_02835, IAI58_14445.

Compounds on the reference map, across all species:
S-Adenosyl-L-methionine; Acetyl-CoA; Oxaloacetate; L-Aspartate; L-Methionine; Phosphoenolpyruvate; L-Tryptophan; L-Phenylalanine; L-Tyrosine; Malonyl-CoA; Anthranilate; Agmatine; p-Coumaroyl-CoA; Chorismate; Prephenate; Caffeoyl-CoA; Geranylgeranyl diphosphate; Feruloyl-CoA; trans-Cinnamate; trans,trans-Farnesyl diphosphate; Indole; Shikimate; Coniferyl alcohol; Squalene; Bergaptol; Xanthotoxol; (S)-2,3-Epoxysqualene; 1-O-Galloyl-beta-D-glucose; 3-(2-Hydroxyphenyl)propanoate; Gallate; Scopolin; Bergapten; Scopoletin; trans-2-Hydroxycinnamate; Xanthotoxin; Isopimpinellin; Dihydrocoumarin; 3-Dehydroshikimate; 5-Hydroxyxanthotoxin; Indoleglycerol phosphate; p-Coumaroylagmatine; Pentagalloylglucose; DIMBOA-glucoside; trans-beta-D-Glucosyl-2-hydroxycinnamate; Nicotianamine; (+)-Pinoresinol; cis-2-Hydroxycinnamate; cis-beta-D-Glucosyl-2-hydroxycinnamate; Coumarin; Zeaxanthin; Dronabinol; Cannabidiol; Gramine; Hordatine A; Hordatine B; Crocetin; Crocin; beta-Amyrin; Echinocystic acid; Ginsenoside Rg1; Quillaic acid; Angelicin; Esculetin; Fraxetin; Marmesin; Psoralen; Scoparone; Umbelliferone; Deoxypodophyllotoxin; Dihydroanhydropodorhizol; Lariciresinol; Matairesinol; Cannabidiolic acid; Podophyllotoxin; 3-Hydroxyindolin-2-one; Indolin-2-one; 2'-Deoxymugineic acid; 3''-Deamino-3''-oxonicotianamine; Mugineic acid; 3-Epihydroxymugineic acid; 3-Epihydroxy-2'-deoxymugineic acid; HBOA; DIBOA; DIBOA-glucoside; Picrocrocin; Safranal; Oleanolic acid; trans-Crocetin (beta-D-glucosyl) (beta-D-gentibiosyl) ester; TRIBOA-glucoside; Isoscopoletin; Osthenol; Demethylsuberosin; Secoisolariciresinol; Feruloylagmatine; (+)-Columbianetin; Crocetin dialdehyde; (3S)-3-Hydroxycyclocitral; Dammarenediol-II; beta-D-Glucosyl crocetin; Bis(beta-D-glucosyl) crocetin; beta-D-Gentiobiosyl crocetin; Cannabigerolate; 3,5,7-Trioxododecanoyl-CoA; 2,4-Dihydroxy-6-pentylbenzoate; (-)-Lariciresinol; (-)-Pinoresinol; (+)-Secoisolariciresinol; Ginsenoside Rb1; Protopanaxadiol; Protopanaxatriol; Ginsenoside Rd; Ginsenoside Rg3; Ginsenoside F2; Ginsenoside F1; beta-Citraurin; Bursehernin; (-)-5'-Demethylyatein; Pluviatolide; 6-Hydroxyferuloyl-CoA; 3-(Aminomethyl)indole; (1H-Indol-3-yl)-N-methylmethanamine; Delta9-Tetrahydrocannabinolate; Sideretin; 2,4-Dihydroxycinnamoyl-CoA; Ginsenoside C-K; (20S)-Ginsenoside Rh2; Ginsenoside Rh1; Bergamottin; Epoxybergamottin; 6',7'-Dihydroxybergamottin; 3,5-Dehydroshikimate; 5,8-Dihydroxypsoralen; 8-Hydroxybergapten; 6,7,8-Trihydroxycoumarin; Quillaic acid 3-O-beta-D-glucuronide; Quillaic acid 3-O-beta-D-galactosyl-1,2-beta-D-glucuronide; Quillaic acid 3-O-beta-D-xylosyl-1,3-(beta-D-galactosyl-1,2)-beta-D-glucuronide; Quillaic acid 3-O-alpha-L-rhamnosyl-1,3-(beta-D-galactosyl-1,2)-beta-D-glucuronide; Quillaic acid 3-O-beta-D-xylosyl-1,3-(beta-D-galactosyl-1,2)-beta-D-glucuronide-28-O-beta-D-fucoside; Quillaic acid 3-O-alpha-L-rhamnosyl-1,3-(beta-D-galactosyl-1,2)-beta-D-glucuronide-28-O-beta-D-fucoside; Quillaic acid 3-O-beta-D-xylosyl-1,3-(beta-D-galactosyl-1,2)-beta-D-glucuronide-28-O-alpha-L-rhamnosyl-1,2-beta-D-fucoside; Quillaic acid 3-O-alpha-L-rhamnosyl-1,3-(beta-D-galactosyl-1,2)-beta-D-glucuronide-28-O-alpha-L-rhamnosyl-1,2-beta-D-fucoside; Quillaic acid 3-O-beta-D-xylosyl-1,3-(beta-D-galactosyl-1,2)-beta-D-glucuronide-28-O-beta-D-xylosyl-1,4-alpha-L-rhamnosyl-1,2-beta-D-fucoside; Quillaic acid 3-O-alpha-L-rhamnosyl-1,3-(beta-D-galactosyl-1,2)-beta-D-glucuronide-28-O-beta-D-xylosyl-1,4-alpha-L-rhamnosyl-1,2-beta-D-fucoside; Quillaic acid 3-O-beta-D-xylosyl-1,3-(beta-D-galactosyl-1,2)-beta-D-glucuronide-28-O-beta-D-xylosyl-1,3-beta-D-xylosyl-1,4-alpha-L-rhamnosyl-1,2-beta-D-fucoside; Quillaic acid 3-O-alpha-L-rhamnosyl-1,3-(beta-D-galactosyl-1,2)-beta-D-glucuronide-28-O-beta-D-xylosyl-1,3-beta-D-xylosyl-1,4-alpha-L-rhamnosyl-1,2-beta-D-fucoside; Quillaic acid 3-O-beta-D-xylosyl-1,3-(beta-D-galactosyl-1,2)-beta-D-glucuronide-28-O-beta-D-apiosyl-1,3-beta-D-xylosyl-1,4-alpha-L-rhamnosyl-1,2-beta-D-fucoside; Quillaic acid 3-O-alpha-L-rhamnosyl-1,3-(beta-D-galactosyl-1,2)-beta-D-glucuronide-28-O-beta-D-apiosyl-1,3-beta-D-xylosyl-1,4-alpha-L-rhamnosyl-1,2-beta-D-fucoside; Quillaic acid 3-O-beta-D-xylosyl-1,3-(beta-D-galactosyl-1,2)-beta-D-glucuronide 28-O-beta-D-apiosyl-1,3-beta-D-xylosyl-1,4-(beta-D-glucosyl-1,3)-alpha-L-rhamnosyl-1,2-(alpha-L-rhamnosyl-1,3)-4-O-acetyl-beta-D-fucoside

Name of this pathway: Biosynthesis of various plant secondary metabolites - Roseomonas marmotae
KEGG pathway rmt00999
Class: Metabolism > Biosynthesis of other secondary metabolites

Related pathways:
  Glycolysis / Gluconeogenesis; Citrate cycle (TCA cycle); Cysteine and methionine metabolism; Phenylalanine, tyrosine and tryptophan biosynthesis; Terpenoid backbone biosynthesis
